MapMan bin: Cell wall organisation > cellulose > cellulose-hemicellulose network assembly > regulatory protein (KOBITO)
Species: Avicennia marina
Database: MapMan bin assignment (PLAZA 5.0)
Identifier: 21.1.2.3
Parent bin: Cell wall organisation > cellulose > cellulose-hemicellulose network assembly

Genes assigned to this bin (2):
- MSTRG.20543
- MSTRG.16998
